FMN biosynthesis in Yoonia sediminilitoris

Class: Cofactor biosynthesis. Proteins placed by automatic annotation (unreviewed entries).

Sub-pathway: FMN from riboflavin (ATP route)
Step 1 of 1: riboflavin kinase (EC 2.7.1.26); FAD synthase (EC 2.7.7.2). Genes: C8N45_102556 (A0A2T6KN06)
  riboflavin + ATP = FMN + ADP + H(+) [RHEA:14357]
  FMN + ATP + H(+) = FAD + diphosphate [RHEA:17237]
